# Vitamin B6 metabolism - Frateuria soli
KEGG pathway fsg00750
Organism: Frateuria soli (Prokaryotes > Bacteria > other Gammaproteobacteria > Frateuria)
Derived from the reference map by orthology, which does not show that the pathway is active here.
Class: Metabolism > Metabolism of cofactors and vitamins

Pyridoxal phosphate biosynthesis, erythrose-4P => pyridoxal-P (module M00124, partly present)
1. D-Erythrose 4-phosphate <=> 4-Phospho-D-erythronate. Reaction R01825. No gene is listed for this step.
2. 4-Phospho-D-erythronate <=> 2-Oxo-3-hydroxy-4-phosphobutanoate. Reaction R04210. No gene is listed for this step.
3. 2-Oxo-3-hydroxy-4-phosphobutanoate <=> O-Phospho-4-hydroxy-L-threonine. O-Phospho-4-hydroxy-L-threonine + 2-Oxoglutarate <=> 2-Oxo-3-hydroxy-4-phosphobutanoate + L-Glutamate (R05085, EC 2.6.1.52). Catalysed by phosphoserine aminotransferase: serC (LQ771_05675).
4. O-Phospho-4-hydroxy-L-threonine => 2-Amino-3-oxo-4-phosphonooxybutyrate. O-Phospho-4-hydroxy-L-threonine + NAD+ <=> 2-Amino-3-oxo-4-phosphonooxybutyrate + NADH + H+ (R05681, EC 1.1.1.262). Catalysed by 4-hydroxythreonine-4-phosphate dehydrogenase: pdxA (LQ771_01650).
5. 2-Amino-3-oxo-4-phosphonooxybutyrate => 3-Amino-2-oxopropyl phosphate. 2-Amino-3-oxo-4-phosphonooxybutyrate <=> 3-Amino-2-oxopropyl phosphate + CO2 (R07406, EC 1.1.1.262). Catalysed by 4-hydroxythreonine-4-phosphate dehydrogenase: pdxA.
6. 3-Amino-2-oxopropyl phosphate => Pyridoxine phosphate. 3-Amino-2-oxopropyl phosphate + 1-Deoxy-D-xylulose 5-phosphate <=> Pyridoxine phosphate + Orthophosphate + 2 H2O (R05838, EC 2.6.99.2). Catalysed by pyridoxine 5-phosphate synthase: LQ771_14940.
7. Pyridoxine phosphate => Pyridoxal phosphate. Pyridoxine phosphate + Oxygen <=> Hydrogen peroxide + Pyridoxal phosphate (R00278, EC 1.4.3.5). Catalysed by pyridoxamine 5'-phosphate oxidase: pdxH (LQ771_03520).

Further reactions
- O-Phospho-4-hydroxy-L-threonine => 4-Hydroxy-L-threonine. O-Phospho-4-hydroxy-L-threonine + H2O <=> 4-Hydroxy-L-threonine + Orthophosphate (R05086, EC 4.2.3.1). Catalysed by threonine synthase: thrC (LQ771_14270).
- Pyridoxine <=> Pyridoxal. Pyridoxine + NADP+ <=> Pyridoxal + NADPH + H+ (R01708, EC 1.1.1.65). Catalysed by pyridoxine 4-dehydrogenase: LQ771_08295, LQ771_09050.
- Pyridoxine <=> Pyridoxal. Pyridoxine + Oxygen <=> Pyridoxal + Hydrogen peroxide (R01711, EC 1.4.3.5). Catalysed by pyridoxamine 5'-phosphate oxidase: pdxH.
- Pyridoxamine phosphate => Pyridoxal phosphate. Pyridoxamine phosphate + H2O + Oxygen <=> Pyridoxal phosphate + Ammonia + Hydrogen peroxide (R00277, EC 1.4.3.5). Catalysed by pyridoxamine 5'-phosphate oxidase: pdxH.
- Pyridoxamine <=> Pyridoxal. Pyridoxamine + H2O + Oxygen <=> Pyridoxal + Ammonia + Hydrogen peroxide (R01710, EC 1.4.3.5). Catalysed by pyridoxamine 5'-phosphate oxidase: pdxH.
